Organism: Halarsenatibacter silvermanii. Proteins placed by automatic annotation (unreviewed entries).

Sub-pathway: nicotinate D-ribonucleotide from nicotinate
Step 1 of 1: nicotinate phosphoribosyltransferase (EC 6.3.4.21). Genes: SAMN04488692_10537 (A0A1G9KJ77)
  5-phospho-alpha-D-ribose 1-diphosphate + nicotinate + ATP + H2O = nicotinate beta-D-ribonucleotide + ADP + phosphate + diphosphate [RHEA:36163]

Sub-pathway: deamido-NAD(+) from nicotinate D-ribonucleotide
Step 1 of 1: nicotinate-nucleotide adenylyltransferase (EC 2.7.7.18). Genes: nadD (SAMN04488692_1308, A0A1G9SNQ8)
  nicotinate beta-D-ribonucleotide + ATP + H(+) = deamido-NAD(+) + diphosphate [RHEA:22860]

Sub-pathway: NAD(+) from deamido-NAD(+) (ammonia route)
Step 1 of 1: NAD(+) synthase (EC 6.3.1.5). Genes: nadE (SAMN04488692_10291, A0A1G9I1H1), SAMN04488692_10358 (A0A1G9ITN9), SAMN04488692_10929 (A0A1G9MX15), nadE (SAMN04488692_10941, A0A1G9MXI3)
  deamido-NAD(+) + NH4(+) + ATP = AMP + diphosphate + NAD(+) + H(+) [RHEA:21188]

Pathway: NAD(+) biosynthesis (cofactor biosynthesis) in Halarsenatibacter silvermanii.
